Tetrahydrofolate interconversion in Chryseobacterium oleae

Class: One-carbon metabolism. Proteins placed by automatic annotation (unreviewed entries).

Member: glycine hydroxymethyltransferase (EC 2.1.2.1). Genes: glyA (SAMN05421594_1159, A0A1I4WFQ3)
  (6R)-5,10-methylene-5,6,7,8-tetrahydrofolate + glycine + H2O = (6S)-5,6,7,8-tetrahydrofolate + L-serine [RHEA:15481]
Member: methylenetetrahydrofolate reductase (NADH) (EC 1.5.1.54); methylenetetrahydrofolate reductase [NAD(P)H] (EC 1.5.1.20). Genes: SAMN05421594_3083 (A0A1I4ZMK9)
  (6S)-5-methyl-5,6,7,8-tetrahydrofolate + NAD(+) = (6R)-5,10-methylene-5,6,7,8-tetrahydrofolate + NADH + H(+) [RHEA:19821]
Member: methylenetetrahydrofolate dehydrogenase (NADP(+)) (EC 1.5.1.5); methenyltetrahydrofolate cyclohydrolase (EC 3.5.4.9). Genes: folD (SAMN05421594_3983, A0A1I5BDE7)
  (6R)-5,10-methylene-5,6,7,8-tetrahydrofolate + NADP(+) = (6R)-5,10-methenyltetrahydrofolate + NADPH [RHEA:22812]
  (6R)-5,10-methenyltetrahydrofolate + H2O = (6R)-10-formyltetrahydrofolate + H(+) [RHEA:23700]
